A KEGG organism pathway
Organism: Sphingomonas bisphenolicum (Prokaryotes > Bacteria > Alphaproteobacteria > Sphingomonas)
Derived from the reference map by orthology, which does not show that the pathway is active here.

## Reactions
UDP-N-acetyl-alpha-D-glucosamine => UDP-N-acetyl-3-(1-carboxyvinyl)-D-glucosamine. Phosphoenolpyruvate + UDP-N-acetyl-alpha-D-glucosamine <=> UDP-N-acetyl-3-(1-carboxyvinyl)-D-glucosamine + Orthophosphate (R00660, EC 2.5.1.7). Catalysed by UDP-N-acetylglucosamine 1-carboxyvinyltransferase: murA (SBA_ch1_00950).
UDP-N-acetyl-3-(1-carboxyvinyl)-D-glucosamine => UDP-N-acetylmuramate. UDP-N-acetylmuramate + NAD+ <=> UDP-N-acetyl-3-(1-carboxyvinyl)-D-glucosamine + NADH + H+ (R03191, EC 1.3.1.98). Catalysed by UDP-N-acetylmuramate dehydrogenase: murB (SBA_ch1_34980).
UDP-N-acetylmuramate => UDP-N-acetylmuramoyl-L-alanine. ATP + UDP-N-acetylmuramate + L-Alanine <=> ADP + Orthophosphate + UDP-N-acetylmuramoyl-L-alanine (R03193, EC 6.3.2.8). Catalysed by UDP-N-acetylmuramate--alanine ligase: murC (SBA_ch1_35000).
UDP-N-acetylmuramoyl-L-alanine => UDP-N-acetylmuramoyl-L-alanyl-D-glutamate. ATP + UDP-N-acetylmuramoyl-L-alanine + D-Glutamate <=> ADP + Orthophosphate + UDP-N-acetylmuramoyl-L-alanyl-D-glutamate (R02783, EC 6.3.2.9). Catalysed by UDP-N-acetylmuramoylalanine--D-glutamate ligase: murD (SBA_ch1_35030).
UDP-N-acetylmuramoyl-L-alanyl-gamma-D-glutamyl-L-lysine + D-Alanyl-D-alanine => UDPMurNAc(oyl-L-Ala-D-gamma-Glu-L-Lys-D-Ala-D-Ala). ATP + UDP-N-acetylmuramoyl-L-alanyl-gamma-D-glutamyl-L-lysine + D-Alanyl-D-alanine <=> ADP + Orthophosphate + UDPMurNAc(oyl-L-Ala-D-gamma-Glu-L-Lys-D-Ala-D-Ala) (R04573, EC 6.3.2.10). Catalysed by UDP-N-acetylmuramoyl-tripeptide--D-alanyl-D-alanine ligase: murF (SBA_ch1_35050).
UDPMurNAc(oyl-L-Ala-D-gamma-Glu-L-Lys-D-Ala-D-Ala) + di-trans,poly-cis-Undecaprenyl phosphate => MurAc(oyl-L-Ala-D-gamma-Glu-L-Lys-D-Ala-D-Ala)-diphospho-undecaprenol. UDPMurNAc(oyl-L-Ala-D-gamma-Glu-L-Lys-D-Ala-D-Ala) + di-trans,poly-cis-Undecaprenyl phosphate <=> UMP + MurAc(oyl-L-Ala-D-gamma-Glu-L-Lys-D-Ala-D-Ala)-diphospho-undecaprenol (R05629, EC 2.7.8.13). Catalysed by phospho-N-acetylmuramoyl-pentapeptide-transferase: mraY (SBA_ch1_35040).
MurAc(oyl-L-Ala-D-gamma-Glu-L-Lys-D-Ala-D-Ala)-diphospho-undecaprenol => Undecaprenyl-diphospho-N-acetylmuramoyl-(N-acetylglucosamine)-L-alanyl-gamma-D-glutamyl-L-lysyl-D-alanyl-D-alanine. MurAc(oyl-L-Ala-D-gamma-Glu-L-Lys-D-Ala-D-Ala)-diphospho-undecaprenol + UDP-N-acetyl-alpha-D-glucosamine <=> Undecaprenyl-diphospho-N-acetylmuramoyl-(N-acetylglucosamine)-L-alanyl-gamma-D-glutamyl-L-lysyl-D-alanyl-D-alanine + UDP (R05662, EC 2.4.1.227). Catalysed by UDP-N-acetylglucosamine--N-acetylmuramyl-(pentapeptide) pyrophosphoryl-undecaprenol N-acetylglucosamine transferase: murG (SBA_ch1_35010).
UDP-N-acetylmuramoyl-L-alanyl-D-glutamate => UDP-N-acetylmuramoyl-L-alanyl-gamma-D-glutamyl-meso-2,6-diaminopimelate. ATP + UDP-N-acetylmuramoyl-L-alanyl-D-glutamate + meso-2,6-Diaminoheptanedioate <=> ADP + Orthophosphate + UDP-N-acetylmuramoyl-L-alanyl-gamma-D-glutamyl-meso-2,6-diaminopimelate (R02788, EC 6.3.2.13). Catalysed by UDP-N-acetylmuramoyl-L-alanyl-D-glutamate--2,6-diaminopimelate ligase: murE (SBA_ch1_35060).
UDP-N-acetylmuramoyl-L-alanyl-gamma-D-glutamyl-meso-2,6-diaminopimelate + D-Alanyl-D-alanine => UDP-N-acetylmuramoyl-L-alanyl-D-glutamyl-6-carboxy-L-lysyl-D-alanyl-D-alanine. ATP + UDP-N-acetylmuramoyl-L-alanyl-gamma-D-glutamyl-meso-2,6-diaminopimelate + D-Alanyl-D-alanine <=> ADP + Orthophosphate + UDP-N-acetylmuramoyl-L-alanyl-D-glutamyl-6-carboxy-L-lysyl-D-alanyl-D-alanine (R04617, EC 6.3.2.10). Catalysed by UDP-N-acetylmuramoyl-tripeptide--D-alanyl-D-alanine ligase: murF.
UDP-N-acetylmuramoyl-L-alanyl-D-glutamyl-6-carboxy-L-lysyl-D-alanyl-D-alanine + di-trans,poly-cis-Undecaprenyl phosphate => Undecaprenyl-diphospho-N-acetylmuramoyl-L-alanyl-D-glutamyl-meso-2,6-diaminopimeloyl-D-alanyl-D-alanine. UDP-N-acetylmuramoyl-L-alanyl-D-glutamyl-6-carboxy-L-lysyl-D-alanyl-D-alanine + di-trans,poly-cis-Undecaprenyl phosphate <=> UMP + Undecaprenyl-diphospho-N-acetylmuramoyl-L-alanyl-D-glutamyl-meso-2,6-diaminopimeloyl-D-alanyl-D-alanine (R05630, EC 2.7.8.13). Catalysed by phospho-N-acetylmuramoyl-pentapeptide-transferase: mraY.
Undecaprenyl-diphospho-N-acetylmuramoyl-L-alanyl-D-glutamyl-meso-2,6-diaminopimeloyl-D-alanyl-D-alanine => Undecaprenyl-diphospho-N-acetylmuramoyl-(N-acetylglucosamine)-L-alanyl-D-glutamyl-meso-2,6-diaminopimeloyl-D-alanyl-D-alanine. Undecaprenyl-diphospho-N-acetylmuramoyl-L-alanyl-D-glutamyl-meso-2,6-diaminopimeloyl-D-alanyl-D-alanine + UDP-N-acetyl-alpha-D-glucosamine <=> Undecaprenyl-diphospho-N-acetylmuramoyl-(N-acetylglucosamine)-L-alanyl-D-glutamyl-meso-2,6-diaminopimeloyl-D-alanyl-D-alanine + UDP (R05032, EC 2.4.1.227). Catalysed by UDP-N-acetylglucosamine--N-acetylmuramyl-(pentapeptide) pyrophosphoryl-undecaprenol N-acetylglucosamine transferase: murG.
UDP-N-acetyl-3-(1-carboxyvinyl)-D-glucosamine => UDP-N-acetylmuramate. UDP-N-acetylmuramate + NADP+ <=> UDP-N-acetyl-3-(1-carboxyvinyl)-D-glucosamine + NADPH + H+ (R03192, EC 1.3.1.98). Catalysed by UDP-N-acetylmuramate dehydrogenase: murB.
D-Alanine <=> D-Alanyl-D-alanine. ATP + 2 D-Alanine <=> ADP + Orthophosphate + D-Alanyl-D-alanine (R01150, EC 6.3.2.4). Catalysed by D-alanine-D-alanine ligase: SBA_ch1_02560, SBA_ch1_13680, ddl (SBA_ch1_34970).
trans,trans-Farnesyl diphosphate => di-trans,poly-cis-Undecaprenyl diphosphate. trans,trans-Farnesyl diphosphate + 8 Isopentenyl diphosphate <=> di-trans,poly-cis-Undecaprenyl diphosphate + 8 Diphosphate (R06447, EC 2.5.1.31). Catalysed by undecaprenyl diphosphate synthase: SBA_ch1_17110.
di-trans,poly-cis-Undecaprenyl diphosphate => di-trans,poly-cis-Undecaprenyl phosphate. di-trans,poly-cis-Undecaprenyl diphosphate + H2O <=> di-trans,poly-cis-Undecaprenyl phosphate + Orthophosphate (R05627, EC 3.6.1.27). Catalysed by undecaprenyl-diphosphatase: uppP (SBA_ch1_09230).

## Other genes on the map
mtgA (SBA_ch1_25840): monofunctional biosynthetic peptidoglycan transglycosylase [K03814; EC 2.4.99.28]
SBA_ch1_02670: penicillin-binding protein [K05366; EC 2.4.99.28, 3.4.16.4]
pbpX (SBA_ch1_05260): penicillin-binding protein 1A [K05366; EC 2.4.99.28, 3.4.16.4]
SBA_ch1_33660: penicillin-binding protein 1A [K05366; EC 2.4.99.28, 3.4.16.4]
SBA_ch1_35020: cell division protein FtsW [K03588; EC 2.4.99.28]
SBA_ch1_25700: rod shape-determining protein RodA [K05837; EC 2.4.99.28]
pbpA (SBA_ch1_25690): peptidoglycan glycosyltransferase [K05515; EC 3.4.16.4]
SBA_ch1_35070: peptidoglycan glycosyltransferase [K03587; EC 3.4.16.4]
SBA_ch1_23660: D-alanyl-D-alanine carboxypeptidase [K07258; EC 3.4.16.4]

The pathway described above: Peptidoglycan biosynthesis - Sphingomonas bisphenolicum
KEGG pathway sbin00550
Class: Metabolism > Glycan biosynthesis and metabolism

Peptidoglycan is a macromolecule made of long aminosugar strands cross-linked by short peptides. It forms the cell wall in bacteria surrounding the cytoplasmic membrane. The glycan strands are typically comprised of repeating N-acetylglucosamine (GlcNAc) and N-acetylmuramic acid (MurNAc) disaccharides. Each MurNAc is linked to a peptide of three to five amino acid residues. Disaccharide subunits are first assembled on the cytoplasmic side of the bacterial membrane on a polyisoprenoid anchor (lipid I and II). Polymerization of disaccharide subunits by transglycosylases and cross-linking of glycan strands by transpeptidases occur on the other side of the membrane. Bacterial cell wall biosynthesis inhibitors form a major class of antibiotics.
